One subsystem of ecHumanGEM (ecModels, model), a genome-scale metabolic model of Homo sapiens: 29 reactions and 1 gene.

- [ACP] + propanoyl-CoA + 6.6138e-11 prot_P49327 -> CoA + propanoyl-[ACP] in the cytosol. (No1), encoded by FASN.
- H+ + malonyl-[ACP] + propanoyl-[ACP] + 6.6138e-11 prot_P49327 -> [ACP] + 3-oxopentanoyl-[ACP] + CO2 in the cytosol. (No1), encoded by FASN.
- 3-oxopentanoyl-[ACP] + H+ + NADPH + 3.8052e-06 prot_P49327 -> 3-hydroxypentanoyl-[ACP] + NADP+ in the cytosol. (No1), encoded by FASN.
- 3-hydroxypentanoyl-[ACP] + 6.6138e-11 prot_P49327 -> (2E)-pentenoyl-[ACP] + H2O in the cytosol. (No1), encoded by FASN.
- (2E)-pentenoyl-[ACP] + H+ + NADPH + 3.8052e-06 prot_P49327 -> NADP+ + pentanoyl-[ACP] in the cytosol. (No1), encoded by FASN.
- H+ + malonyl-[ACP] + pentanoyl-[ACP] + 6.6138e-11 prot_P49327 -> [ACP] + 3-oxoheptanoyl-[ACP] + CO2 in the cytosol. (No1), encoded by FASN.
- 3-oxoheptanoyl-[ACP] + H+ + NADPH + 3.8052e-06 prot_P49327 -> 3-hydroxyheptanoyl-[ACP] + NADP+ in the cytosol. (No1), encoded by FASN.
- 3-hydroxyheptanoyl-[ACP] + 6.6138e-11 prot_P49327 -> (2E)-heptenoyl-[ACP] + H2O in the cytosol. (No1), encoded by FASN.
- (2E)-heptenoyl-[ACP] + H+ + NADPH + 3.8052e-06 prot_P49327 -> heptanoyl-[ACP] + NADP+ in the cytosol. (No1), encoded by FASN.
- H+ + heptanoyl-[ACP] + malonyl-[ACP] + 6.6138e-11 prot_P49327 -> [ACP] + 3-oxononanoyl-[ACP] + CO2 in the cytosol. (No1), encoded by FASN.
- 3-oxononanoyl-[ACP] + H+ + NADPH + 3.8052e-06 prot_P49327 -> 3-hydroxynonanoyl-[ACP] + NADP+ in the cytosol. (No1), encoded by FASN.
- 3-hydroxynonanoyl-[ACP] + 6.6138e-11 prot_P49327 -> (2E)-nonenoyl-[ACP] + H2O in the cytosol. (No1), encoded by FASN.
- (2E)-nonenoyl-[ACP] + H+ + NADPH + 3.8052e-06 prot_P49327 -> NADP+ + nonanoyl-[ACP] in the cytosol. (No1), encoded by FASN.
- H+ + malonyl-[ACP] + nonanoyl-[ACP] + 6.6138e-11 prot_P49327 -> [ACP] + 3-oxoundecanoyl-[ACP] + CO2 in the cytosol. (No1), encoded by FASN.
- 3-oxoundecanoyl-[ACP] + H+ + NADPH + 3.8052e-06 prot_P49327 -> 3-hydroxyundecanoyl-[ACP] + NADP+ in the cytosol. (No1), encoded by FASN.
- 3-hydroxyundecanoyl-[ACP] + 6.6138e-11 prot_P49327 -> (2E)-undecenoyl-[ACP] + H2O in the cytosol. (No1), encoded by FASN.
- (2E)-undecenoyl-[ACP] + H+ + NADPH + 3.8052e-06 prot_P49327 -> NADP+ + undecanoyl-[ACP] in the cytosol. (No1), encoded by FASN.
- H+ + malonyl-[ACP] + undecanoyl-[ACP] + 6.6138e-11 prot_P49327 -> [ACP] + 3-oxotridecanoyl-[ACP] + CO2 in the cytosol. (No1), encoded by FASN.
- 3-oxotridecanoyl-[ACP] + H+ + NADPH + 3.8052e-06 prot_P49327 -> 3-hydroxytridecanoyl-[ACP] + NADP+ in the cytosol. (No1), encoded by FASN.
- 3-hydroxytridecanoyl-[ACP] + 6.6138e-11 prot_P49327 -> (2E)-tridecenoyl-[ACP] + H2O in the cytosol. (No1), encoded by FASN.
- (2E)-tridecenoyl-[ACP] + H+ + NADPH + 3.8052e-06 prot_P49327 -> NADP+ + tridecanoyl-[ACP] in the cytosol. (No1), encoded by FASN.
- H+ + malonyl-[ACP] + tridecanoyl-[ACP] + 6.6138e-11 prot_P49327 -> [ACP] + 3-oxopentadecanoyl-[ACP] + CO2 in the cytosol. (No1), encoded by FASN.
- 3-oxopentadecanoyl-[ACP] + H+ + NADPH + 3.8052e-06 prot_P49327 -> 3-hydroxypentadecanoyl-[ACP] + NADP+ in the cytosol. (No1), encoded by FASN.
- 3-hydroxypentadecanoyl-[ACP] + 6.6138e-11 prot_P49327 -> (2E)-pentadecenoyl-[ACP] + H2O in the cytosol. (No1), encoded by FASN.
- (2E)-pentadecenoyl-[ACP] + H+ + NADPH + 3.8052e-06 prot_P49327 -> NADP+ + pentadecanoyl-[ACP] in the cytosol. (No1), encoded by FASN.
- H+ + malonyl-[ACP] + pentadecanoyl-[ACP] + 6.6138e-11 prot_P49327 -> [ACP] + 3-oxoheptadecanoyl-[ACP] + CO2 in the cytosol. (No1), encoded by FASN.
- 3-oxoheptadecanoyl-[ACP] + H+ + NADPH + 3.8052e-06 prot_P49327 -> 3-hydroxyheptadecanoyl-[ACP] + NADP+ in the cytosol. (No1), encoded by FASN.
- 3-hydroxyheptadecanoyl-[ACP] + 6.6138e-11 prot_P49327 -> (2E)-heptadecenoyl-[ACP] + H2O in the cytosol. (No1), encoded by FASN.
- (2E)-heptadecenoyl-[ACP] + H+ + NADPH + 3.8052e-06 prot_P49327 -> heptadecanoyl-[ACP] + NADP+ in the cytosol. (No1), encoded by FASN.

Subsystem: Fatty acid biosynthesis (odd-chain)